Interleukin-6 family signaling

Organism: Sus scrofa
Source: Reactome R-SSC-6783589; GO: cytokine-mediated signaling pathway (GO:0019221)

Inferred computationally, by protein orthology, from the curated human pathway; names of forms and residue numbers follow that pathway's proteins.

References, PMID: 20811382, 8069631, 12773095, 20410258, 8666978, 9685167, 26551279, 21982586, 9716487, 22595692, 23880850, 9143707, 18490707, 7632928

Part of: Signaling by Interleukins
Contains the pathways:
- Interleukin-6 signaling
- IL-6-type cytokine receptor ligand interactions

Genes (sub-pathways included) (27): 6881, A0A8W4FF75, CBL, CIEA, CLCF1, CNTF, CNTFR, CRLF1, CTF1, DRIPL, IL11, IL11RA, IL31RA, IL6, IL6R, IL6ST, JAK1, JAK2, LIF, LIFR, OSM, OSMR, PTPN11, SOCS3, STAT1, STAT3, TYK2